Oxidative phosphorylation in Dipteromimus tipuliformis

Class: Energy metabolism. Proteins placed by automatic annotation (unreviewed entries).

Member: cytochrome-c oxidase (EC 7.1.1.9). Genes: COX1 (A0A510H8C2)
  4 Fe(II)-[cytochrome c] + O2 + 8 H(+)(in) = 4 Fe(III)-[cytochrome c] + 2 H2O + 4 H(+)(out) [RHEA:11436]
